Propanoate metabolism - Sulfuriferula sp. AH1
KEGG pathway sulf00640
Organism: Sulfuriferula sp. AH1 (Prokaryotes > Bacteria > Betaproteobacteria > Sulfuriferula)
Derived from the reference map by orthology, which does not show that the pathway is active here.
Class: Metabolism > Carbohydrate metabolism

Reactions
* Propanoyl-CoA <=> Propionyladenylate. Propionyladenylate + CoA <=> AMP + Propanoyl-CoA (R00926, EC 6.2.1.1). Catalysed by acetyl-CoA synthetase: CAP31_04890.
* Propionyladenylate <=> Propanoate. ATP + Propanoate <=> Diphosphate + Propionyladenylate (R01354, EC 6.2.1.1). Catalysed by acetyl-CoA synthetase: CAP31_04890.
* Enzyme N6-(dihydrolipoyl)lysine => Enzyme N6-(lipoyl)lysine. Enzyme N6-(dihydrolipoyl)lysine + NAD+ <=> Enzyme N6-(lipoyl)lysine + NADH + H+ (R07618, EC 1.8.1.4). Catalysed by dihydrolipoyl dehydrogenase: CAP31_06315, CAP31_12995.
* Propanoate <=> Propanoyl phosphate. ATP + Propanoate <=> ADP + Propanoyl phosphate (R01353, EC 2.7.2.1). Catalysed by acetate kinase: CAP31_04290.
* Propenoyl-CoA => Propanoyl-CoA. Propanoyl-CoA + NADP+ <=> Propenoyl-CoA + NADPH + H+ (R00919, EC 1.3.1.-). Catalysed by acrylyl-CoA reductase (NADPH): CAP31_05490.
* Acetyl-CoA => Malonyl-CoA. ATP + Acetyl-CoA + HCO3- <=> ADP + Orthophosphate + Malonyl-CoA (R00742, EC 6.4.1.2). Catalysed by acetyl-CoA carboxylase, biotin carboxylase subunit: CAP31_14385; acetyl-CoA carboxylase carboxyl transferase subunit alpha: CAP31_13955; acetyl-CoA carboxylase carboxyl transferase subunit beta: CAP31_02985; acetyl-CoA carboxylase biotin carboxyl carrier protein: CAP31_14380.
* Succinate <=> Succinyl-CoA. ATP + Succinate + CoA <=> ADP + Orthophosphate + Succinyl-CoA (R00405, EC 6.2.1.5). Catalysed by succinyl-CoA synthetase alpha subunit: CAP31_07565; succinyl-CoA synthetase beta subunit: CAP31_07570.
